One subsystem of 2021364.4 (emmamglass/bacterialvaginosis_interactions), a genome-scale metabolic model of Bifidobacteriaceae bacterium N170: 5 reactions and 5 genes.
The model file names no subsystems; reactions are grouped by the subsystem or pathway that their identifiers have in BiGG, VMH, KEGG or MetaCyc, so a group may be only a fragment of its pathway.
Gene identifiers with a prefix, such as gvg:HMPREF0421_20841, appear to be sequence matches in KEGG and can belong to other species.

1. 3,4-Dihydroxyphenylglycolaldehyde Reductase, EC 1.1.1.1
   3,4-Dihydroxymandelaldehyde + NADH + H+ <=> 3,4-Dihydroxyphenylethyleneglycol + NAD  (cytosol)
   Genes: gvg:HMPREF0421_20841 or gvh:HMPREF9231_0240

2. 5-Oxopent-3-ene-1,2,5-tricarboxylate carboxy-lyase, EC 4.1.1.68
   5-Carboxy-2-oxohept-3-enedioate + H+ => 2-Hydroxyhepta-2,4-dienedioate + CO2  (cytosol)
   Genes: aad:TC41_0457

3. rxn02885, EC 5.3.2.M1, 5.3.3.-
   2-Oxohept-3-enedioate <=> 2-Hydroxyhepta-2,4-dienedioate  (cytosol)
   Genes: aad:TC41_0457

4. 3,4-Dihydroxy-L-Phenylalanine:Oxygen 4,5-Oxidoreductase (Recyclizing), EC 1.13.11.-, 1.13.11.29
   L-Dopa + O2 => 4-(L-Alanin-3-yl)-2-hydroxy-cis,cis-muconate 6-semialdehyde + H+  (cytosol)
   Genes: mtv:RVBD_0781

5. 3-(4-Hydroxyphenyl)pyruvate keto-enol-isomerase, EC 5.3.2.1
   p-hydroxyphenylpyruvate => 4-Hydroxy-enol-phenylpyruvate  (cytosol)
   Genes: sye:Syncc9902_1470

Subsystem: Tyrosine metabolism